Organism: Xenopus tropicalis

Ligands in cell-cell communication lists:
1. tcn2: listed by ConnectomeDB2025; inferred from the human pair; PMID 27411955

Receptor: ugt2b4